L-alanine degradation via dehydrogenase pathway in Texcoconibacillus texcoconensis

Class: Amino-acid degradation. Proteins placed by automatic annotation (unreviewed entries).

Sub-pathway: NH(3) and pyruvate from L-alanine
Step 1 of 1: alanine dehydrogenase (EC 1.4.1.1). Genes: HNQ41_000733 (A0A840QMI7), HNQ41_002587 (A0A840QS92)
  L-alanine + NAD(+) + H2O = pyruvate + NH4(+) + NADH + H(+) [RHEA:18405]
